EMBL GEMs Legionella tucsonensis ATCC 49180: Fatty Acid Degradation
Organism: Legionella tucsonensis ATCC 49180
3 reactions and 6 genes.
The model file names no subsystems; reactions are grouped by the subsystem or pathway that their identifiers have in BiGG, VMH, KEGG or MetaCyc, so a group may be only a fragment of its pathway.

- Crotonoyl-CoA + H+ + NADH → Butanoyl-CoA + NAD+ in the cytosol. Acyl-CoA dehydrogenase (butanoyl-CoA) (EC 1.3.99.2), encoded by WP_058521020.1.
- H+ + Trans-Hex-2-enoyl-CoA + NADH → Hexanoyl-CoA (n-C6:0CoA) + NAD+ in the cytosol. Acyl-CoA dehydrogenase (hexanoyl-CoA) (EC 1.3.1.44), encoded by WP_058520502.1 or WP_058521020.1.
- ATP + CoA + Tetradecanoate (n-C14:0) → AMP + Diphosphate + Tetradecanoyl-CoA (n-C14:0CoA) in the cytosol. Fatty acid  CoA ligase  tetradecanoate, encoded by WP_058519842.1 or WP_058521285.1 or WP_058521286.1 or WP_058521831.1.

Genes: WP_058521020.1, WP_058520502.1, WP_058519842.1, WP_058521285.1, WP_058521286.1, WP_058521831.1